Organism: Lactuca sativa
Source: MapMan bin assignment (PLAZA 5.0)

1-deoxy-d-xylulose import (2):
Lsat_1_v5_gn_5_59100, Lsat_1_v5_gn_2_121140

1-deoxy-D-xylulose synthase (5):
Lsat_1_v5_gn_0_46700, Lsat_1_v5_gn_3_63200, Lsat_1_v5_gn_5_32220, Lsat_1_v5_gn_5_50541, Lsat_1_v5_gn_7_51781

1-deoxy-D-xylulose reductase (3):
Lsat_1_v5_gn_0_46101, Lsat_1_v5_gn_4_75261, Lsat_1_v5_gn_5_14440

4-diphosphocytidyl-2-C-methyl-D-erythritol synthase (1):
Lsat_1_v5_gn_9_124861

4-diphosphocytidyl-2-C-methyl-D-erythritol kinase (1):
Lsat_1_v5_gn_2_36221

2-C-methyl-D-erythritol 2,4-cyclodiphosphate synthase (1):
Lsat_1_v5_gn_6_84980

4-hydroxy-3-methylbut-2-enyl diphosphate synthase (1):
Lsat_1_v5_gn_2_98360

4-hydroxy-3-methylbut-2-enyl diphosphate reductase (6):
Lsat_1_v5_gn_3_8461, Lsat_1_v5_gn_4_6280, Lsat_1_v5_gn_7_89801, Lsat_1_v5_gn_7_89821, Lsat_1_v5_gn_8_5720, Lsat_1_v5_gn_9_109300

MapMan bin: Secondary metabolism > terpenoids > methylerythritol phosphate (MEP) pathway
Identifier: 9.1.2
Parent bin: Secondary metabolism > terpenoids
Child terms with annotated genes: Secondary metabolism > terpenoids > methylerythritol phosphate (MEP) pathway > 1-deoxy-d-xylulose 5-phosphate import (2); Secondary metabolism > terpenoids > methylerythritol phosphate (MEP) pathway > 1-deoxy-D-xylulose 5-phosphate synthase (DXS) (5); Secondary metabolism > terpenoids > methylerythritol phosphate (MEP) pathway > 1-deoxy-D-xylulose 5-phosphate reductase (DXR) (3); Secondary metabolism > terpenoids > methylerythritol phosphate (MEP) pathway > 4-diphosphocytidyl-2-C-methyl-D-erythritol synthase (1); Secondary metabolism > terpenoids > methylerythritol phosphate (MEP) pathway > 4-diphosphocytidyl-2-C-methyl-D-erythritol kinase (1); Secondary metabolism > terpenoids > methylerythritol phosphate (MEP) pathway > 2-C-methyl-D-erythritol 2,4-cyclodiphosphate synthase (1); Secondary metabolism > terpenoids > methylerythritol phosphate (MEP) pathway > 4-hydroxy-3-methylbut-2-enyl diphosphate synthase (1); Secondary metabolism > terpenoids > methylerythritol phosphate (MEP) pathway > 4-hydroxy-3-methylbut-2-enyl diphosphate reductase (6)
